Dda1
Organism: Rattus norvegicus (translated from human by orthology)
Identifier: A0A8I6A0C8

Regulation collected from pathway and interaction resources:
- Signalling regulators without a cited paper, each acts on Dda1: Aurkb [HPRD, PhosphoSite, iPTMnet]
- Foxp3 regulates transcription of Dda1 [HTRIdb; PMID 20554955]
- Binding partners, no direction known: A6HNE5 [HINT, SPIKE; PMID 20562859, 35271311]; A6I047 [HINT, IntAct, SPIKE; PMID 16949367, 20562859, 30564455, 31686031, 31693911, 31819272, 35271311, 36824856, 38538798, 16964240]; A6IWJ5 [InnateDB, SPIKE; PMID 21145461, 16949367, 16964240]; A6JMK5 [HINT, SPIKE; PMID 26496610, 31973889, 16949367]; Cops6 [HINT, SPIKE; PMID 19615732, 33961781]